L-leucine biosynthesis in Leptospira broomii serovar Hurstbridge str. 5399

Class: Amino-acid biosynthesis. Proteins placed by automatic annotation (unreviewed entries).

Sub-pathway: L-leucine from 3-methyl-2-oxobutanoate
Step 1 of 4: 2-isopropylmalate synthase (EC 2.3.3.13). Genes: leuA (LEP1GSC050_1378, T0G9Y9)
  3-methyl-2-oxobutanoate + acetyl-CoA + H2O = (2S)-2-isopropylmalate + CoA + H(+) [RHEA:21524]
Step 2 of 4: 3-isopropylmalate dehydratase (EC 4.2.1.33). Genes: leuC_2 (LEP1GSC050_1641, T0EWI2), leuC_1 (LEP1GSC050_1472, T0F6I1), leuD_2 (LEP1GSC050_1642, T0F722), leuD_1 (LEP1GSC050_1471, T0G9M7)
  (2R,3S)-3-isopropylmalate = (2S)-2-isopropylmalate [RHEA:32287]
Step 3 of 4: 3-isopropylmalate dehydrogenase (EC 1.1.1.85). Genes: leuB (LEP1GSC050_1421, T0F6E5)
  (2R,3S)-3-isopropylmalate + NAD(+) = 4-methyl-2-oxopentanoate + CO2 + NADH [RHEA:32271]
Step 4 of 4: branched-chain-amino-acid transaminase (EC 2.6.1.42). Genes: ilvE (LEP1GSC050_3399, T0GC62)
  L-leucine + 2-oxoglutarate = 4-methyl-2-oxopentanoate + L-glutamate [RHEA:18321]
  L-valine + 2-oxoglutarate = 3-methyl-2-oxobutanoate + L-glutamate [RHEA:24813]
  L-isoleucine + 2-oxoglutarate = (S)-3-methyl-2-oxopentanoate + L-glutamate [RHEA:24801]
